One subsystem of ecModel_batch (Yeast-Species-GEMs, ec_Dekkera_bruxellensis_GEM), a genome-scale metabolic model of Brettanomyces bruxellensis: 8 reactions and 2 genes.

- 1-phosphatidyl-1D-myo-inositol (1-16:0, 2-16:1) + ATP => H+ + ADP + 1-phosphatidyl-1D-myo-inositol 3-phosphate (1-16:0, 2-16:1) in the vacuolar membrane. phosphatidylinositol 3-kinase (1-16:0, 2-16:1), vacuolar membrane (EC 2.7.1.137, 2.7.11.1), encoded by VPS15 [A0A3F2Y0Y2_DEKBR] and VPS34 [Dekkera_bruxellensis@Seq_1163].
- ATP + 1-phosphatidyl-1D-myo-inositol (1-16:1, 2-16:1) => H+ + ADP + 1-phosphatidyl-1D-myo-inositol 3-phosphate (1-16:1, 2-16:1) in the vacuolar membrane. phosphatidylinositol 3-kinase (1-16:1, 2-16:1), vacuolar membrane (EC 2.7.1.137, 2.7.11.1), encoded by VPS15 [A0A3F2Y0Y2_DEKBR] and VPS34 [Dekkera_bruxellensis@Seq_1163].
- ATP + 1-phosphatidyl-1D-myo-inositol (1-18:0, 2-16:1) => H+ + ADP + 1-phosphatidyl-1D-myo-inositol 3-phosphate (1-18:0, 2-16:1) in the vacuolar membrane. phosphatidylinositol 3-kinase (1-18:0, 2-16:1), vacuolar membrane (EC 2.7.1.137, 2.7.11.1), encoded by VPS15 [A0A3F2Y0Y2_DEKBR] and VPS34 [Dekkera_bruxellensis@Seq_1163].
- ATP + 1-phosphatidyl-1D-myo-inositol (1-18:1, 2-16:1) => H+ + ADP + 1-phosphatidyl-1D-myo-inositol 3-phosphate (1-18:1, 2-16:1) in the vacuolar membrane. phosphatidylinositol 3-kinase (1-18:1, 2-16:1), vacuolar membrane (EC 2.7.1.137, 2.7.11.1), encoded by VPS15 [A0A3F2Y0Y2_DEKBR] and VPS34 [Dekkera_bruxellensis@Seq_1163].
- ATP + 1-phosphatidyl-1D-myo-inositol (1-16:0, 2-18:1) => H+ + ADP + 1-phosphatidyl-1D-myo-inositol 3-phosphate (1-16:0, 2-18:1) in the vacuolar membrane. phosphatidylinositol 3-kinase (1-16:0, 2-18:1), vacuolar membrane (EC 2.7.1.137, 2.7.11.1), encoded by VPS15 [A0A3F2Y0Y2_DEKBR] and VPS34 [Dekkera_bruxellensis@Seq_1163].
- ATP + 1-phosphatidyl-1D-myo-inositol (1-16:1, 2-18:1) => H+ + ADP + 1-phosphatidyl-1D-myo-inositol 3-phosphate (1-16:1, 2-18:1) in the vacuolar membrane. phosphatidylinositol 3-kinase (1-16:1, 2-18:1), vacuolar membrane (EC 2.7.1.137, 2.7.11.1), encoded by VPS15 [A0A3F2Y0Y2_DEKBR] and VPS34 [Dekkera_bruxellensis@Seq_1163].
- ATP + 1-phosphatidyl-1D-myo-inositol (1-18:0, 2-18:1) => H+ + ADP + 1-phosphatidyl-1D-myo-inositol 3-phosphate (1-18:0, 2-18:1) in the vacuolar membrane. phosphatidylinositol 3-kinase (1-18:0, 2-18:1), vacuolar membrane (EC 2.7.1.137, 2.7.11.1), encoded by VPS15 [A0A3F2Y0Y2_DEKBR] and VPS34 [Dekkera_bruxellensis@Seq_1163].
- ATP + 1-phosphatidyl-1D-myo-inositol (1-18:1, 2-18:1) => H+ + ADP + 1-phosphatidyl-1D-myo-inositol 3-phosphate (1-18:1, 2-18:1) in the vacuolar membrane. phosphatidylinositol 3-kinase (1-18:1, 2-18:1), vacuolar membrane (EC 2.7.1.137, 2.7.11.1), encoded by VPS15 [A0A3F2Y0Y2_DEKBR] and VPS34 [Dekkera_bruxellensis@Seq_1163].

Subsystem: Autophagy - other